One subsystem of AGORA2 Flavobacterium cheniae CGMCC 16844, a genome-scale metabolic model of Flavobacterium cheniae CGMCC 16844, version 2.01: 10 reactions and 7 genes.

1. DCMP Deaminase, EC 3.5.4.12
   dCMP + H2O + H+ <=> dUMP + Ammonium  (cytosol)
   Genes: Flavobacterium_cheniae_CGMCC_16844__.RAST.CDS.1790

2. 5-Nucleotidase (dUMP), EC 3.1.3.5, 3.1.3.89
   dUMP + H2O => Deoxyuridine + phosphate  (cytosol)
   Genes: (Flavobacterium_cheniae_CGMCC_16844__.RAST.CDS.1275 or Flavobacterium_cheniae_CGMCC_16844__.RAST.CDS.1274) or Flavobacterium_cheniae_CGMCC_16844__.RAST.CDS.1726

3. DUTP Diphosphatase, EC 3.6.1.-, 3.6.1.23, 3.6.1.9
   dUTP + H2O => dUMP + H+ + Diphosphate  (cytosol)
   Genes: Flavobacterium_cheniae_CGMCC_16844__.RAST.CDS.1353

4. 5-Nucleotidase (dCMP), EC 3.1.3.5, 3.1.3.89
   dCMP + H2O => Deoxycytidine + phosphate  (cytosol)
   Genes: Flavobacterium_cheniae_CGMCC_16844__.RAST.CDS.1275 or Flavobacterium_cheniae_CGMCC_16844__.RAST.CDS.1274

5. Deoxycytidine Deaminase, EC 3.5.4.5
   Deoxycytidine + H2O + H+ => Deoxyuridine + Ammonium  (cytosol)
   Genes: Flavobacterium_cheniae_CGMCC_16844__.RAST.CDS.734

6. 5-Nucleotidase (CMP), EC 3.1.3.5, 3.1.3.91
   CMP + H2O => Cytidine + phosphate  (cytosol)
   Genes: Flavobacterium_cheniae_CGMCC_16844__.RAST.CDS.1274 or Flavobacterium_cheniae_CGMCC_16844__.RAST.CDS.1275

7. Cytidine Deaminase, EC 3.5.4.5
   Cytidine + H2O + H+ => Ammonium + Uridine  (cytosol)
   Genes: Flavobacterium_cheniae_CGMCC_16844__.RAST.CDS.734

8. 5-Nucleotidase (dTMP), EC 3.1.3.35, 3.1.3.5, 3.1.3.89
   dTMP + H2O => phosphate + Thymidine  (cytosol)
   Genes: Flavobacterium_cheniae_CGMCC_16844__.RAST.CDS.1274 or Flavobacterium_cheniae_CGMCC_16844__.RAST.CDS.1275

9. P1,P4-Bis(5-nucleosyl)-tetraphosphate nucleotidohydrolase, EC 3.6.1.17
   H2O + P1,P4-Bis(5-uridyl) tetraphosphate; UppppU <=> 2 H+ + UMP + UTP  (cytosol)
   Genes: Flavobacterium_cheniae_CGMCC_16844__.RAST.CDS.2159

10. 5-Nucleotidase (UMP), EC 3.1.3.5
   H2O + UMP => phosphate + Uridine  (cytosol)
   Genes: Flavobacterium_cheniae_CGMCC_16844__.RAST.CDS.1275 or Flavobacterium_cheniae_CGMCC_16844__.RAST.CDS.1274

Subsystem: Pyrimidine catabolism